Membrane Metabolism in Treponema saccharophilum DSM 2985
Subsystem of EMBL GEMs Treponema saccharophilum DSM 2985, a genome-scale metabolic model of Treponema saccharophilum DSM 2985. It holds 9 reactions.
The model file names no subsystems; reactions are grouped by the subsystem or pathway that their identifiers have in BiGG, VMH, KEGG or MetaCyc, so a group may be only a fragment of its pathway.

reaction | equation | compartment | EC | gene rule | PMID
FASm220 | 3 H+ + (S)-Methylmalonyl-CoA + 2 NADPH + Arachidic acid => CO2 + CoA + H2O + 2 NADP+ + Methyl behenic acid | cytosol | - | - | -
FASm240 | 3 H+ + (S)-Methylmalonyl-CoA + 2 NADPH + Methyl behenic acid => CO2 + CoA + H2O + 2 NADP+ + Dimethyl lignoceric acid | cytosol | - | - | -
FASm260 | 3 H+ + (S)-Methylmalonyl-CoA + 2 NADPH + Dimethyl lignoceric acid => CO2 + CoA + H2O + 2 NADP+ + Tri-methyl hexacosanoate | cytosol | - | - | -
FASm280 | 3 H+ + (S)-Methylmalonyl-CoA + 2 NADPH + Tri-methyl hexacosanoate => CO2 + CoA + H2O + 2 NADP+ + Tetra-methyl octacosanoate | cytosol | - | - | -
PDIMAS | 2 H+ + 2 Tetra-methyl octacosanoate + Phthiocerol A => 2 H2O + Phthiocerol dimycocerosate A (Mtb) | cytosol | - | - | -
PREPTHS | 14 H+ + 2 Malonyl-CoA + 2 (S)-Methylmalonyl-CoA + 10 NADPH + Eicosanoyl-ACP (n-C20:0) => 2 CO2 + 4 CoA + 5 H2O + 10 NADP+ + Phthiocerol precursor bound ACP | cytosol | - | - | -
PREPHACPH | H2O + Phthiocerol precursor bound ACP => Acyl carrier protein + H+ + Phthiocerol precursor | cytosol | - | - | -
PHTHDLS | H+ + Phthiocerol precursor => CO2 + Phthiodolone | cytosol | - | - | -
PHTHS | S-Adenosyl-L-methionine + NADPH + Phthiodolone => S-Adenosyl-L-homocysteine + NADP+ + Phthiocerol A | cytosol | - | - | -